A KEGG organism pathway
Organism: Paenibacillus macerans (Prokaryotes > Bacteria > Bacilli > Paenibacillus)
The steps and any description are KEGG's general ones. This genome's genes are matched to them by orthology.
Only part of this genome's gene assignments is listed here.

[Reactions]
  L-Methionine => S-Adenosyl-L-methionine. Orthophosphate + Diphosphate + S-Adenosyl-L-methionine <=> ATP + L-Methionine + H2O (R00177, EC 2.5.1.6). Catalysed by S-adenosylmethionine synthetase: metK (LMZ02_02195).
  cis-beta-D-Glucosyl-2-hydroxycinnamate => cis-2-Hydroxycinnamate. cis-beta-D-Glucosyl-2-hydroxycinnamate + H2O <=> cis-2-Hydroxycinnamate + D-Glucose (R04998, EC 3.2.1.21). Catalysed by beta-glucosidase: bglX (LMZ02_10765), LMZ02_11385, LMZ02_21095.
  3-Dehydroshikimate => 3,5-Dehydroshikimate. 3-Dehydroshikimate + NADP+ <=> 3,5-Dehydroshikimate + NADPH + H+ (R12885, EC 1.1.1.25). Catalysed by shikimate dehydrogenase: aroE (LMZ02_27405).

Name of this pathway: Biosynthesis of various plant secondary metabolites - Paenibacillus macerans
KEGG pathway pmae00999
Class: Metabolism > Biosynthesis of other secondary metabolites
